# beta-Alanine metabolism - Tsukamurella paurometabola
KEGG pathway tpr00410
Organism: Tsukamurella paurometabola (Prokaryotes > Bacteria > Actinomycetota > Tsukamurella)
Projected from a reference pathway through KEGG orthologs, so not all of it need apply to this organism.
Class: Metabolism > Metabolism of other amino acids

Reactions
- Propanoyl-CoA <=> Propenoyl-CoA. Propanoyl-CoA + Oxygen <=> Propenoyl-CoA + Hydrogen peroxide (R12356, EC 1.3.3.6). Catalysed by acyl-CoA oxidase: Tpau_0678.
- Propenoyl-CoA <=> 3-Hydroxypropionyl-CoA. 3-Hydroxypropionyl-CoA <=> Propenoyl-CoA + H2O (R03045, EC 4.2.1.17). Catalysed by enoyl-CoA hydratase: Tpau_2936; 3-hydroxyacyl-CoA dehydrogenase / enoyl-CoA hydratase / 3-hydroxybutyryl-CoA epimerase: Tpau_0342, Tpau_4183.
- 3-Oxopropanoate => Acetyl-CoA. 3-Oxopropanoate + CoA + NAD+ <=> Acetyl-CoA + CO2 + NADH + H+ (R00705, EC 1.2.1.18, 1.2.1.27). Catalysed by malonate-semialdehyde dehydrogenase (acetylating) / methylmalonate-semialdehyde dehydrogenase: Tpau_0842, Tpau_1367, Tpau_3070.
- 3-Oxopropanoate => Acetyl-CoA. 3-Oxopropanoate + CoA + NADP+ <=> Acetyl-CoA + CO2 + NADPH + H+ (R00706, EC 1.2.1.18). Catalysed by malonate-semialdehyde dehydrogenase (acetylating) / methylmalonate-semialdehyde dehydrogenase: Tpau_0842, Tpau_1367, Tpau_3070.
- beta-Alanine <=> 3-Oxopropanoate. beta-Alanine + 2-Oxoglutarate <=> 3-Oxopropanoate + L-Glutamate (R00908, EC 2.6.1.19, 2.6.1.55). Catalysed by 4-aminobutyrate aminotransferase / (S)-3-amino-2-methylpropionate transaminase / 5-aminovalerate transaminase: Tpau_1308; taurine---2-oxoglutarate transaminase: Tpau_0447, Tpau_0841.
- beta-Alanine => Pantothenate. ATP + (R)-Pantoate + beta-Alanine <=> AMP + Diphosphate + Pantothenate (R02473, EC 6.3.2.1). Catalysed by pantoate--beta-alanine ligase: Tpau_0567.
- L-Aspartate => beta-Alanine. L-Aspartate <=> beta-Alanine + CO2 (R00489, EC 4.1.1.11, 4.1.1.15). Catalysed by aspartate 1-decarboxylase: Tpau_0568; glutamate decarboxylase: Tpau_1616.
- 5,6-Dihydrouracil <=> 3-Ureidopropionate. 5,6-Dihydrouracil + H2O <=> 3-Ureidopropionate (R02269, EC 3.5.2.2). Catalysed by dihydropyrimidinase: Tpau_0839.
- 3-Ureidopropionate <=> beta-Alanine. 3-Ureidopropionate + H2O <=> beta-Alanine + CO2 + Ammonia (R00905, EC 3.5.1.6). Catalysed by beta-ureidopropionase: Tpau_0838.
